Protein biosynthesis > mRNA quality control
Spirodela polyrhiza, MapMan bin assignment (PLAZA 5.0)

Identifier: 17.3
Parent bin: Protein biosynthesis
Child terms with annotated genes: Protein biosynthesis > mRNA quality control > Exon Junction complex (EJC) (11); Protein biosynthesis > mRNA quality control > NMD Nonsense-Mediated Decay (9); Protein biosynthesis > mRNA quality control > NGD No-Go Decay (6)

Protein biosynthesis > mRNA quality control > Exon Junction complex (EJC) (11):
- Spipo15G0017500
- Spipo0G0151500
- Spipo15G0017600
- Spipo14G0027500
- Spipo2G0048800
- Spipo9G0052200
- Spipo6G0073400
- Spipo21G0013300
- Spipo3G0042900
- Spipo15G0007700
- Spipo21G0013400

Protein biosynthesis > mRNA quality control > NMD Nonsense-Mediated Decay (9):
- Spipo11G0012600
- Spipo31G0005200
- Spipo27G0019900
- Spipo2G0119400
- Spipo17G0005800
- Spipo1G0126400
- Spipo5G0048000
- Spipo4G0074200
- Spipo17G0045200

Protein biosynthesis > mRNA quality control > NGD No-Go Decay (6):
Spipo4G0044700, Spipo6G0017000, Spipo32G0007400, Spipo9G0052800, Spipo17G0019600, Spipo22G0028000
